A KEGG organism pathway
Organism: Fulmarus glacialis (Northern fulmar) (Eukaryotes > Animals > Birds > other Neoaves)
Derived from the reference map by orthology, which does not show that the pathway is active here.

[Reaction sequence 1]
Step 1: L-Glutamate => gamma-L-Glutamyl-L-cysteine. ATP + L-Glutamate + L-Cysteine <=> ADP + Orthophosphate + gamma-L-Glutamyl-L-cysteine (R00894, EC 6.3.2.2). Catalysed by glutamate---cysteine ligase catalytic subunit: GCLC (104079499); glutamate---cysteine ligase regulatory subunit: GCLM (104082843).
Step 2: gamma-L-Glutamyl-L-cysteine => Glutathione. ATP + gamma-L-Glutamyl-L-cysteine + Glycine <=> ADP + Orthophosphate + Glutathione (R00497, EC 6.3.2.3). Catalysed by glutathione synthase: GSS (104075522).

[Further reactions]
- NADPH + Glutathione disulfide => NADP+ + Glutathione. 2 Glutathione + NADP+ <=> Glutathione disulfide + NADPH + H+ (R00115, EC 1.8.1.7). Catalysed by glutathione reductase (NADPH): 104080528.
- Glutathione => Glutathione disulfide. Hydrogen peroxide + 2 Glutathione <=> Glutathione disulfide + 2 H2O (R00274, EC 1.11.1.9). Catalysed by glutathione peroxidase: GPX7 (104071600), GPX1 (104072769), GPX8 (104075160).
- Glutathione => Cys-Gly + L-Glutamate. Glutathione + H2O <=> Cys-Gly + L-Glutamate (R00494, EC 3.4.19.13). Catalysed by gamma-glutamyltranspeptidase / glutathione hydrolase: GGT7 (104082236); gamma-glutamyltranspeptidase / glutathione hydrolase / leukotriene-C4 hydrolase: GGT1 (104072779), GGT5 (104072781).
- Cys-Gly => Glycine + L-Cysteine. Cys-Gly + H2O <=> L-Cysteine + Glycine (R00899, EC 3.4.11.1). Catalysed by cytosol aminopeptidase: LAP3 (104074459).
- Glutathione + L-Amino acid => (5-L-Glutamyl)-L-amino acid + Cys-Gly. Glutathione + L-Amino acid <=> Cys-Gly + (5-L-Glutamyl)-L-amino acid (R01262, EC 2.3.2.2). Catalysed by gamma-glutamyltranspeptidase / glutathione hydrolase: GGT7; gamma-glutamyltranspeptidase / glutathione hydrolase / leukotriene-C4 hydrolase: GGT1, GGT5.
- Glutathione => Glutathione disulfide. Insulin + 2 Glutathione <=> Reduced insulin + Glutathione disulfide (R02824, EC 1.8.4.2). Catalysed by protein-disulfide reductase (glutathione): TXNDC12 (104071357).
- RX + Glutathione => R-S-Glutathione. RX + Glutathione <=> Halide + R-S-Glutathione (R03522, EC 2.5.1.18). Catalysed by glutathione S-transferase: 104069857, 104069865, 104070693, 104070921, 104071039, GSTO1 (104071292), MGST1 (104071659), 104073128, MGST3 (104078040), MGST2 (104081486); prostaglandin-H2 D-isomerase / glutathione transferase: HPGDS (104080885); glutathione S-transferase kappa 1: GSTK1 (104070936); glutathione transferase: LANCL1 (104076578).
- R-S-Glutathione => R-S-Cysteinylglycine + L-Glutamate. R-S-Glutathione + H2O <=> R-S-Cysteinylglycine + L-Glutamate (R03916, EC 2.3.2.2). Catalysed by gamma-glutamyltranspeptidase / glutathione hydrolase: GGT7; gamma-glutamyltranspeptidase / glutathione hydrolase / leukotriene-C4 hydrolase: GGT1, GGT5.
- R-S-Cysteinylglycine => S-Substituted L-cysteine + Glycine. R-S-Cysteinylglycine + H2O <=> S-Substituted L-cysteine + Glycine (R04951, EC 3.4.11.1). Catalysed by cytosol aminopeptidase: LAP3.
- Glutathione => Glutathione disulfide. Protein dithiol + Glutathione disulfide <=> Protein disulfide + 2 Glutathione (R03915, EC 1.8.4.2). Catalysed by protein-disulfide reductase (glutathione): TXNDC12.
- Glutathione <=> Cys-Gly + 5-Oxoproline (R11861, EC 4.3.2.7). Catalysed by glutathione-specific gamma-glutamylcyclotransferase: CHAC1 (104074052), CHAC2 (104076583).
- Glutathione => Glutathione disulfide. 2 Glutathione + ROOH <=> Glutathione disulfide + H2O + ROH (R12578, EC 1.11.1.27). Catalysed by peroxiredoxin 6: PRDX6 (104072214).
- Spermidine => Spermine. S-Adenosylmethioninamine + Spermidine <=> 5'-Methylthioadenosine + Spermine (R02869, EC 2.5.1.22). Catalysed by spermine synthase: SMS (104080674).
- Tryparedoxin => Tryparedoxin disulfide. 2'-Deoxyribonucleoside diphosphate + Tryparedoxin disulfide + H2O <=> Ribonucleoside diphosphate + Tryparedoxin (R08363, EC 1.17.4.1). Catalysed by ribonucleoside-diphosphate reductase subunit M1: RRM1 (104079158); ribonucleoside-diphosphate reductase subunit M2: 104070504, RRM2B (104072565).
- Trypanothione => Trypanothione disulfide. 2'-Deoxyribonucleoside diphosphate + Trypanothione disulfide + H2O <=> Ribonucleoside diphosphate + Trypanothione (R08364, EC 1.17.4.1). Catalysed by ribonucleoside-diphosphate reductase subunit M1: RRM1; ribonucleoside-diphosphate reductase subunit M2: 104070504, RRM2B.
- NADP+ => NADPH. Isocitrate + NADP+ <=> 2-Oxoglutarate + CO2 + NADPH + H+ (R00267, EC 1.1.1.42). Catalysed by isocitrate dehydrogenase: IDH1 (104070707).
- NADP+ => NADPH. 6-Phospho-D-gluconate + NADP+ <=> D-Ribulose 5-phosphate + CO2 + NADPH + H+ (R01528, EC 1.1.1.44). Catalysed by 6-phosphogluconate dehydrogenase: PGD (104070052).
- L-Ornithine => Putrescine. L-Ornithine <=> Putrescine + CO2 (R00670, EC 4.1.1.17). Catalysed by ornithine decarboxylase: ODC1 (104070594).
- Putrescine => Spermidine. S-Adenosylmethioninamine + Putrescine <=> 5'-Methylthioadenosine + Spermidine (R01920, EC 2.5.1.16). Catalysed by spermidine synthase: SRM (104070895).
- Cadaverine => Aminopropylcadaverine. S-Adenosylmethioninamine + Cadaverine <=> 5'-Methylthioadenosine + Aminopropylcadaverine (R08359, EC 2.5.1.16). Catalysed by spermidine synthase: SRM.

This pathway is Glutathione metabolism - Fulmarus glacialis (Northern fulmar).
KEGG pathway fga00480
Class: Metabolism > Metabolism of other amino acids

[Modules complete in this genome]
- Glutathione biosynthesis, glutamate => glutathione (M00118)
